Pathway: Riboflavin metabolism - Methanocella paludicola
KEGG pathway mpd00740
Organism: Methanocella paludicola (Prokaryotes > Archaea > Methanobacteriota > Methanocella)
Derived from the reference map by orthology, which does not show that the pathway is active here.
Class: Metabolism > Metabolism of cofactors and vitamins

Riboflavin biosynthesis, fungi, GTP => riboflavin/FMN/FAD (module M00911, partly present)
(1) GTP => 2,5-Diamino-6-(5-phospho-D-ribosylamino)pyrimidin-4(3H)-one. Reaction R00425. No gene is listed for this step.
(2) 2,5-Diamino-6-(5-phospho-D-ribosylamino)pyrimidin-4(3H)-one => 2,5-Diamino-6-(5-phospho-D-ribitylamino)pyrimidin-4(3H)-one. 2,5-Diamino-6-(5-phospho-D-ribosylamino)pyrimidin-4(3H)-one + NADH + H+ <=> 2,5-Diamino-6-(5-phospho-D-ribitylamino)pyrimidin-4(3H)-one + NAD+ (R09375, EC 1.1.1.302). Catalysed by 2,5-diamino-6-(ribosylamino)-4(3H)-pyrimidinone 5'-phosphate reductase: MCP_1048, MCP_1651. Alternatively: 2,5-Diamino-6-(5-phospho-D-ribosylamino)pyrimidin-4(3H)-one + NADPH + H+ <=> 2,5-Diamino-6-(5-phospho-D-ribitylamino)pyrimidin-4(3H)-one + NADP+ (R09376, EC 1.1.1.302). Catalysed by 2,5-diamino-6-(ribosylamino)-4(3H)-pyrimidinone 5'-phosphate reductase: MCP_1048, MCP_1651.
(3) 2,5-Diamino-6-(5-phospho-D-ribitylamino)pyrimidin-4(3H)-one => 5-Amino-6-(5'-phospho-D-ribitylamino)uracil. Reaction R09377. No gene is listed for this step.
(4) 5-Amino-6-(5'-phospho-D-ribitylamino)uracil => 5-Amino-6-(1-D-ribitylamino)uracil. Reaction R07280. No gene is listed for this step.
(5) New starting compound: D-Ribulose 5-phosphate => L-3,4-Dihydroxybutan-2-one 4-phosphate. D-Ribulose 5-phosphate <=> L-3,4-Dihydroxybutan-2-one 4-phosphate + Formate (R07281, EC 4.1.99.12). Catalysed by 3,4-dihydroxy 2-butanone 4-phosphate synthase: ribB (MCP_2670).
(6) 5-Amino-6-(1-D-ribitylamino)uracil + L-3,4-Dihydroxybutan-2-one 4-phosphate => 6,7-Dimethyl-8-(D-ribityl)lumazine. 5-Amino-6-(1-D-ribitylamino)uracil + L-3,4-Dihydroxybutan-2-one 4-phosphate <=> 6,7-Dimethyl-8-(D-ribityl)lumazine + 2 H2O + Orthophosphate (R04457, EC 2.5.1.78). Catalysed by 6,7-dimethyl-8-ribityllumazine synthase: ribH (MCP_1453).
(7) 6,7-Dimethyl-8-(D-ribityl)lumazine => Riboflavin. 2 6,7-Dimethyl-8-(D-ribityl)lumazine <=> Riboflavin + 5-Amino-6-(1-D-ribitylamino)uracil (R00066, EC 2.5.1.9). Catalysed by riboflavin synthase: ribC (MCP_1454).
(8) Riboflavin => FMN. Reaction R00549. No gene is listed for this step.
(9) FMN => FAD. ATP + FMN <=> Diphosphate + FAD (R00161, EC 2.7.7.2). Catalysed by FAD synthetase: MCP_1752.

Further reactions
Riboflavin => FMN. CTP + Riboflavin <=> CDP + FMN (R08574, EC 2.7.1.161). Catalysed by riboflavin kinase, archaea type: MCP_2669.
Dimethylallyl phosphate + Reduced FMN => Prenylated FMNH2. Dimethylallyl phosphate + Reduced FMN <=> Prenylated FMNH2 + Orthophosphate (R11225, EC 2.5.1.129). Catalysed by flavin prenyltransferase: MCP_1912.
Prenol => Dimethylallyl phosphate. Prenol + ATP <=> Dimethylallyl phosphate + ADP (R12897, EC 2.7.1.-). Catalysed by hydroxyethylthiazole kinase: thiM (MCP_1135).
